Pathway: Histidine metabolism - Blastochloris viridis
KEGG pathway bvr00340
Organism: Blastochloris viridis (Prokaryotes > Bacteria > Alphaproteobacteria > Blastochloris)
Derived from the reference map by orthology, which does not show that the pathway is active here.
Class: Metabolism > Amino acid metabolism

Histidine biosynthesis, PRPP => histidine (module M00026, complete in this genome):
1) 5-Phospho-alpha-D-ribose 1-diphosphate <=> 1-(5-Phospho-D-ribosyl)-ATP. 1-(5-Phospho-D-ribosyl)-ATP + Diphosphate <=> ATP + 5-Phospho-alpha-D-ribose 1-diphosphate (R01071, EC 2.4.2.17). Catalysed by ATP phosphoribosyltransferase: BVIR_429; ATP phosphoribosyltransferase regulatory subunit: BVIR_430.
2) 1-(5-Phospho-D-ribosyl)-ATP => Phosphoribosyl-AMP. 1-(5-Phospho-D-ribosyl)-ATP + H2O <=> Phosphoribosyl-AMP + Diphosphate (R04035, EC 3.6.1.31). Catalysed by phosphoribosyl-ATP pyrophosphohydrolase: BVIR_3270.
3) Phosphoribosyl-AMP => 5-(5-Phospho-D-ribosylaminoformimino)-1-(5-phosphoribosyl)-imidazole-4-carboxamide. Phosphoribosyl-AMP + H2O <=> 5-(5-Phospho-D-ribosylaminoformimino)-1-(5-phosphoribosyl)-imidazole-4-carboxamide (R04037, EC 3.5.4.19). Catalysed by phosphoribosyl-AMP cyclohydrolase: BVIR_1780.
4) 5-(5-Phospho-D-ribosylaminoformimino)-1-(5-phosphoribosyl)-imidazole-4-carboxamide <=> N-(5'-Phospho-D-1'-ribulosylformimino)-5-amino-1-(5''-phospho-D-ribosyl)-4-imidazolecarboxamide (R04640, EC 5.3.1.16). Catalysed by phosphoribosylformimino-5-aminoimidazole carboxamide ribotide isomerase: BVIR_3272.
5) N-(5'-Phospho-D-1'-ribulosylformimino)-5-amino-1-(5''-phospho-D-ribosyl)-4-imidazolecarboxamide => D-erythro-1-(Imidazol-4-yl)glycerol 3-phosphate. N-(5'-Phospho-D-1'-ribulosylformimino)-5-amino-1-(5''-phospho-D-ribosyl)-4-imidazolecarboxamide + L-Glutamine <=> D-erythro-1-(Imidazol-4-yl)glycerol 3-phosphate + 1-(5'-Phosphoribosyl)-5-amino-4-imidazolecarboxamide + L-Glutamate (R04558, EC 4.3.2.10). Catalysed by imidazole glycerol-phosphate synthase subunit HisF: BVIR_3271; imidazole glycerol-phosphate synthase subunit HisH: BVIR_3273.
6) D-erythro-1-(Imidazol-4-yl)glycerol 3-phosphate => 3-(Imidazol-4-yl)-2-oxopropyl phosphate. D-erythro-1-(Imidazol-4-yl)glycerol 3-phosphate <=> 3-(Imidazol-4-yl)-2-oxopropyl phosphate + H2O (R03457, EC 4.2.1.19). Catalysed by imidazoleglycerol-phosphate dehydratase: BVIR_3275.
7) 3-(Imidazol-4-yl)-2-oxopropyl phosphate <=> L-Histidinol phosphate. L-Histidinol phosphate + 2-Oxoglutarate <=> 3-(Imidazol-4-yl)-2-oxopropyl phosphate + L-Glutamate (R03243, EC 2.6.1.9). Catalysed by histidinol-phosphate aminotransferase: BVIR_156.
8) L-Histidinol phosphate => L-Histidinol. L-Histidinol phosphate + H2O <=> L-Histidinol + Orthophosphate (R03013, EC 3.1.3.15). Catalysed by histidinol-phosphatase: BVIR_2563.
9) L-Histidinol => L-Histidinal. L-Histidinol + NAD+ <=> L-Histidinal + NADH + H+ (R03012, EC 1.1.1.23). Catalysed by histidinol dehydrogenase: BVIR_739.
10) L-Histidinal => L-Histidine. L-Histidinal + H2O + NAD+ <=> L-Histidine + NADH + H+ (R01163, EC 1.1.1.23). Catalysed by histidinol dehydrogenase: BVIR_739.

Further reactions:
* N-Formimino-L-glutamate => N-Formyl-L-glutamate. N-Formimino-L-glutamate + H2O <=> N-Formyl-L-glutamate + Ammonia (R02286, EC 3.5.3.13). Catalysed by formimidoylglutamate deiminase: BVIR_205.
* L-Glutamate + L-Cysteine => gamma-L-Glutamyl-L-cysteine. ATP + L-Glutamate + L-Cysteine <=> ADP + Orthophosphate + gamma-L-Glutamyl-L-cysteine (R00894, EC 6.3.2.2). Catalysed by glutamate---cysteine ligase: BVIR_2787.

Modules complete in this genome:
* Histidine biosynthesis, PRPP => histidine (M00026)
